One subsystem of AGORA2 Neisseria sicca VK64, a genome-scale metabolic model of Neisseria sicca VK64, version 2.01: 13 reactions and 14 genes.
Reactions are grouped by the subsystem they have in other AGORA2 strains.

1. aspartate kinase, irreversible
   L-aspartate + ATP => 4-Phospho-L-aspartate + ADP  (cytoplasm)
   Genes: HMPREF1051_RS12260

2. aspartate-semialdehyde dehydrogenase, EC 1.2.1.11
   L-Aspartate 4-semialdehyde + Nicotinamide adenine dinucleotide phosphate + hydrogenphosphate <=> 4-Phospho-L-aspartate + proton + Nicotinamide adenine dinucleotide phosphate - reduced  (cytoplasm)
   Genes: HMPREF1051_RS03545

3. homoserine dehydrogenase (NADH), EC 1.1.1.3
   L-homoserine + Nicotinamide adenine dinucleotide <=> L-Aspartate 4-semialdehyde + proton + Nicotinamide adenine dinucleotide - reduced  (cytoplasm)
   Genes: HMPREF1051_RS00745

4. homoserine dehydrogenase (NADPH), EC 1.1.1.3
   L-homoserine + Nicotinamide adenine dinucleotide phosphate <=> L-Aspartate 4-semialdehyde + proton + Nicotinamide adenine dinucleotide phosphate - reduced  (cytoplasm)
   Genes: HMPREF1051_RS00745

5. homoserine kinase, EC 2.7.1.39
   ATP + L-homoserine => ADP + proton + O-phosphonato-L-homoserine(2-)  (cytoplasm)
   Genes: HMPREF1051_RS09775

6. Threonine Synthase, EC 4.2.3.1
   Water + O-phosphonato-L-homoserine(2-) => hydrogenphosphate + L-threonine  (cytoplasm)
   Genes: HMPREF1051_RS02915

7. L-Threonine Deaminase, EC 4.3.1.19
   L-threonine => 2-Oxobutanoate + Ammonium  (cytoplasm)
   Genes: HMPREF1051_RS08530

8. Phosphoserine Transaminase, EC 2.6.1.52
   3-phosphonatooxypyruvate(3-) + L-glutamate => 2-Oxoglutarate + O-Phospho-L-serine  (cytoplasm)
   Genes: HMPREF1051_RS07805

9. Phosphoserine Phosphatase (L-Serine), EC 3.1.3.3
   Water + O-Phospho-L-serine => hydrogenphosphate + L-serine  (cytoplasm)
   Genes: HMPREF1051_RS04760 or HMPREF1051_RS01105

10. Glycine Hydroxymethyltransferase, Reversible, EC 2.1.2.1
   L-serine + 5,6,7,8-Tetrahydrofolate <=> Glycine + Water + 5,10-Methylenetetrahydrofolate  (cytoplasm)
   Genes: HMPREF1051_RS12190

11. glycine-cleavage complex, EC 1.4.4.2
   Glycine + proton + Lipoylprotein => S-Aminomethyldihydrolipoylprotein + Carbon dioxide  (cytoplasm)
   Genes: HMPREF1051_RS08725

12. glycine cleavage complex, EC 2.1.2.10
   S-Aminomethyldihydrolipoylprotein + 5,6,7,8-Tetrahydrofolate => Dihydrolipolprotein + 5,10-Methylenetetrahydrofolate + Ammonium  (cytoplasm)
   Genes: HMPREF1051_RS11215 and HMPREF1051_RS11225

13. glycine-cleavage complex, EC 1.8.1.4
   Dihydrolipolprotein + Nicotinamide adenine dinucleotide => proton + Lipoylprotein + Nicotinamide adenine dinucleotide - reduced  (cytoplasm)
   Genes: HMPREF1051_RS07920 or (HMPREF1051_RS08725 and HMPREF1051_RS11225) or (HMPREF1051_RS11225 and unknown genes

Genes: HMPREF1051_RS03545, HMPREF1051_RS12260, HMPREF1051_RS08725, HMPREF1051_RS11215, HMPREF1051_RS11225, HMPREF1051_RS07920, HMPREF1051_RS12190, HMPREF1051_RS00745, HMPREF1051_RS09775, HMPREF1051_RS07805, HMPREF1051_RS04760, HMPREF1051_RS01105, HMPREF1051_RS08530, HMPREF1051_RS02915

Subsystem: Glycine, serine, alanine, and threonine metabolism